MapMan bin: Vesicle trafficking > Golgi-ER retrograde trafficking > vesicle tethering > DSL1 tethering complex > component MIP1
Species: Oryza sativa ssp. indica
Database: MapMan bin assignment (PLAZA 5.0)
Identifier: 22.2.3.2.2
Parent bin: Vesicle trafficking > Golgi-ER retrograde trafficking > vesicle tethering > DSL1 tethering complex

Genes assigned to this bin (1):
- OsR498G1120320600.01
